One subsystem of Path2Models BMID000000142467, a genome-scale metabolic model of Oryza sativa subsp. japonica: 9 reactions and 8 genes.
The model assigns no subsystems; reactions are grouped by the KEGG pathway of their KEGG reaction, so a group may be only a fragment of its pathway. Arrows are two-way because the pipeline did not curate directions.

reaction | equation | compartment | EC | gene rule | PMID
ATP:FMN adenylyltransferase | H(+) + ATP + flavin mononucleotide <-> diphosphate(3-) + FAD | intracellular | 2.7.7.2 | Os01t0259600_01 | -
GTP 7,8-8,9-dihydrolase (diphosphate-forming) | 3 H2O + GTP <-> 2 H(+) + diphosphate(3-) + formate + 2,5-diamino-4-hydroxy-6-(5-phosphonatoribosylamino)pyrimidine(3-) | intracellular | 3.5.4.25 | Os02t0572400_01 or Os05t0460600_01 or Os08t0481950_01 | -
2,5-Diamino-6-hydroxy-4-(5-phosphoribosylamino)-pyrimidine 2-aminohydrolase | H(+) + H2O + 2,5-diamino-4-hydroxy-6-(5-phosphonatoribosylamino)pyrimidine(3-) <-> NH4(+) + 5-amino-6-(5-phospho-D-ribosylamino)uracil | intracellular | 3.5.4.26 | Os03t0117200_01 | -
5-amino-6-(5-phosphoribitylamino)uracil:NADP+ 1'-oxidoreductase | H(+) + 5-amino-6-(5-phospho-D-ribosylamino)uracil + NADPH <-> 5-amino-6-(5-phospho-D-ribitylamino)uracil + NADP(+) | intracellular | 1.1.1.193 | Os03t0117200_01 | -
D-ribulose 5-phosphate formate-lyase (L-3,4-dihydroxybutan-2-one 4-phosphate-forming) | H(+) + 1-deoxy-L-glycero-tetrulose 4-phosphate + formate <-> D-ribulose 5-phosphate(2-) | intracellular | 4.1.99.12 | Os02t0572400_01 or Os05t0460600_01 or Os08t0481950_01 | -
ATP:riboflavin 5'-phosphotransferase | H(+) + flavin mononucleotide + ADP <-> riboflavin + ATP | intracellular | 2.7.1.26 | Os10t0464400_01 | -
6,7-Dimethyl-8-(1-D-ribityl)lumazine:6,7-dimethyl-8-(1-D-ribityl)lumazine 2,3-butanediyltransferase | H(+) + riboflavin + 5-amino-6-(D-ribitylamino)uracil <-> H(+) + 2 6,7-dimethyl-8-(1-D-ribityl)lumazine | intracellular | 2.5.1.9 | Os12t0541000_01 | -
5-amino-6-(D-ribitylamino)uracil butanedionetransferase | H(+) + 6,7-dimethyl-8-(1-D-ribityl)lumazine + 2 H2O + phosphate <-> H(+) + 1-deoxy-L-glycero-tetrulose 4-phosphate + 5-amino-6-(D-ribitylamino)uracil | intracellular | 2.5.1.78, 2.5.1.9 | Os04t0497400_01 | -
CTP:riboflavin 5'-phosphotransferase | H(+) + CDP + flavin mononucleotide <-> riboflavin + CTP(3-) | intracellular | 2.7.1.161 | Os10t0464400_01 | -

Genes: Os02t0572400_01, Os05t0460600_01, Os08t0481950_01, Os01t0259600_01, Os10t0464400_01, Os03t0117200_01, Os04t0497400_01, Os12t0541000_01

Subsystem: Riboflavin metabolism